Mismatch repair - Pseudoxanthomonas winnipegensis
KEGG pathway pwi03430
Organism: Pseudoxanthomonas winnipegensis (Prokaryotes > Bacteria > other Gammaproteobacteria > Pseudoxanthomonas)
Projected from a reference pathway through KEGG orthologs, so not all of it need apply to this organism.
Class: Genetic Information Processing > Replication and repair

Genes
- mutS (MWN52_07560): DNA mismatch repair protein MutS [K03555]
- mutL (MWN52_07755): DNA mismatch repair endonuclease MutL [K03572]
- uvrD (MWN52_18735): DNA helicase II [K03657; EC 5.6.2.4]
- sbcB (MWN52_10490): exodeoxyribonuclease I [K01141; EC 3.1.11.1]
- xseA (MWN52_06645): exodeoxyribonuclease VII large subunit [K03601; EC 3.1.11.6]
- MWN52_12255: exodeoxyribonuclease VII small subunit [K03602; EC 3.1.11.6]
- MWN52_10195: DHH family phosphoesterase [K07462; EC 3.1.-.-]
- MWN52_04480: single-stranded DNA-binding protein [K03111]
- MWN52_12995: single-stranded DNA-binding protein [K03111]
- dnaE (MWN52_12145): DNA polymerase III subunit alpha [K02337; EC 2.7.7.7]
- dnaN (MWN52_00010): DNA polymerase III subunit beta [K02338; EC 2.7.7.7]
- dnaX (MWN52_06375): DNA polymerase III subunit gamma/tau [K02343; EC 2.7.7.7]
- holA (MWN52_12355): DNA polymerase III subunit delta [K02340; EC 2.7.7.7]
- MWN52_06475: DNA polymerase III subunit delta' [K02341; EC 2.7.7.7]
- dnaQ (MWN52_06295): DNA polymerase III subunit epsilon [K02342; EC 2.7.7.7]
- MWN52_03060: DNA polymerase III subunit chi [K02339; EC 2.7.7.7]
- ligA (MWN52_11350): NAD-dependent DNA ligase LigA [K01972; EC 6.5.1.2]
